Fatty acid biosynthesis in Ferrovum myxofaciens

Class: Lipid metabolism. Proteins placed by automatic annotation (unreviewed entries).

Member: enoyl-[acyl-carrier-protein] reductase (NADH) (EC 1.3.1.9). Genes: fabI (FEMY_11350, A0A8F3IL04)
  a 2,3-saturated acyl-[ACP] + NAD(+) = a (2E)-enoyl-[ACP] + NADH + H(+) [RHEA:10240]
Member: beta-ketoacyl-[acyl-carrier-protein] synthase III (EC 2.3.1.180). Genes: fabH (FEMY_01970, A0A149W2H2)
  malonyl-[ACP] + acetyl-CoA + H(+) = 3-oxobutanoyl-[ACP] + CO2 + CoA [RHEA:12080]
Member: 3-oxoacyl-[acyl-carrier-protein] reductase (EC 1.1.1.100). Genes: fabG_1 (FEMY_01950, A0A8F3DUG7)
  a (3R)-hydroxyacyl-[ACP] + NADP(+) = a 3-oxoacyl-[ACP] + NADPH + H(+) [RHEA:17397]
Member: beta-ketoacyl-[acyl-carrier-protein] synthase I (EC 2.3.1.41); beta-ketoacyl-[acyl-carrier-protein] synthase II (EC 2.3.1.179). Genes: fabF_2 (FEMY_01930, A0A859A632)
  a fatty acyl-[ACP] + malonyl-[ACP] + H(+) = a 3-oxoacyl-[ACP] + holo-[ACP] + CO2 [RHEA:22836]
  (9Z)-hexadecenoyl-[ACP] + malonyl-[ACP] + H(+) = 3-oxo-(11Z)-octadecenoyl-[ACP] + holo-[ACP] + CO2 [RHEA:55040]
Other members. Genes: accB (FEMY_07920, A0A149W0T9), acpP_2 (FEMY_01940, A0A8F3DZR1)
